Purine catabolism in Dorea longicatena ERR1022475
Subsystem of AGORA2 Dorea longicatena ERR1022475, a genome-scale metabolic model of Dorea longicatena ERR1022475, version 2.01. It holds 9 reactions and 6 genes.

- 5-amino-1-(5-phospho-D-ribosyl)imidazole-4-carboxylate + proton -> 5-amino-1-(5-phospho-D-ribosyl)imidazole + Carbon dioxide in the cytosol. 5aizc decarboxylase (EC 4.1.1.21), encoded by (unknown gene and ERR1022475.contigs.RAST.CDS.151) or ERR1022475.contigs.RAST.CDS.151.
- Adenosine + Water + proton -> Inosine + Ammonium in the cytosol. Adenosine Deaminase (EC 3.5.4.4), encoded by ERR1022475.contigs.RAST.CDS.2673.
- Inosine + hydrogenphosphate <-> Hypoxanthine + alpha-D-Ribose 1-phosphate in the cytosol. Purine-Nucleoside Phosphorylase (Inosine) (EC 2.4.2.1, 2.4.2.15), encoded by ERR1022475.contigs.RAST.CDS.2672.
- Deoxyinosine + hydrogenphosphate <-> 2-Deoxy-D-ribose 1-phosphate + Hypoxanthine in the cytosol. Purine-Nucleoside Phosphorylase (Deoxyinosine) (EC 2.4.2.1, 2.4.2.4), encoded by ERR1022475.contigs.RAST.CDS.2672.
- 2-deoxyadenosine + hydrogenphosphate <-> 2-Deoxy-D-ribose 1-phosphate + Adenine in the cytosol. Purine-Nucleoside Phosphorylase (Deoxyadenosine) (EC 2.4.2.1), encoded by ERR1022475.contigs.RAST.CDS.2672.
- Deoxyguanosine + hydrogenphosphate <-> 2-Deoxy-D-ribose 1-phosphate + Guanine in the cytosol. Purine-Nucleoside Phosphorylase (Deoxyguanosine) (EC 2.4.2.1, 2.4.2.4), encoded by ERR1022475.contigs.RAST.CDS.2672.
- Guanosine + hydrogenphosphate <-> Guanine + alpha-D-Ribose 1-phosphate in the cytosol. Purine-Nucleoside Phosphorylase (Guanosine) (EC 2.4.2.1, 2.4.2.15), encoded by ERR1022475.contigs.RAST.CDS.2672.
- 5-Phospho-alpha-D-ribose 1-diphosphate + Xanthine -> Diphosphate + Xanthosine 5-phosphate in the cytosol. xanthine phosphoribosyltransferase (EC 2.4.2.22, 2.4.2.8), encoded by ERR1022475.contigs.RAST.CDS.2256 or ERR1022475.contigs.RAST.CDS.171.
- Water + Nicotinamide adenine dinucleotide + Xanthine -> proton + Nicotinamide adenine dinucleotide - reduced + Urate in the cytosol. Xanthine:NAD+ Oxidoreductase (EC 1.17.1.4), encoded by unknown gene and ERR1022475.contigs.RAST.CDS.168 and unknown gene.